# Cell cycle organisation > DNA replication > elongation > DNA polymerase alpha complex

Organism: Carpinus fangiana
Source: MapMan bin assignment (PLAZA 5.0)

Cell cycle organisation > DNA replication > elongation > DNA polymerase alpha complex > catalytic component POLA1 (2):
- Cfa004033
- Cfa026638

Cell cycle organisation > DNA replication > elongation > DNA polymerase alpha complex > replication fork tethering component POLA2 (3):
Cfa005156 Cfa009312 Cfa024010

Cell cycle organisation > DNA replication > elongation > DNA polymerase alpha complex > primase component POLA3 (1):
Cfa009383

Cell cycle organisation > DNA replication > elongation > DNA polymerase alpha complex > primase component POLA4 (2):
Cfa023584, Cfa025390

Identifier: 13.2.3.1
Parent bin: Cell cycle organisation > DNA replication > elongation
Child terms with annotated genes: Cell cycle organisation > DNA replication > elongation > DNA polymerase alpha complex > catalytic component POLA1 (2); Cell cycle organisation > DNA replication > elongation > DNA polymerase alpha complex > replication fork tethering component POLA2 (3); Cell cycle organisation > DNA replication > elongation > DNA polymerase alpha complex > primase component POLA3 (1); Cell cycle organisation > DNA replication > elongation > DNA polymerase alpha complex > primase component POLA4 (2)
